rosmarinic acid biosynthesis I

Organism: Zea mays Ms71
Source: MaizeGDB_E2P2_Ms71 E2P2 pathway table (computationally predicted pathway/genome database)

Reactions in order:
1. L-phenylalanine => trans-cinnamate + ammonium (EC 4.3.1.25, 4.3.1.24; PHENYLALANINE-AMMONIA-LYASE-RXN)
   no enzyme is linked to this step in the database
2. H+ + trans-cinnamate + dioxygen + NADPH => H2O + NADP+ + 4-coumarate (EC 1.14.13.11; TRANS-CINNAMATE-4-MONOOXYGENASE-RXN)
   no enzyme is linked to this step in the database
3. 4-coumarate + coenzyme A + ATP => (E)-4-coumaroyl-CoA + AMP + diphosphate (EC 6.2.1.12; 4-COUMARATE--COA-LIGASE-RXN)
   enzyme: 4-coumarate--CoA ligase, encoded by Zm00035ab002570, Zm00035ab004580, Zm00035ab041820, Zm00035ab050390, Zm00035ab183470, Zm00035ab193930, Zm00035ab241470, Zm00035ab310000, Zm00035ab403950, Zm00035ab418330
4. (R+)-3-(4-hydroxyphenyl)lactate + (E)-4-coumaroyl-CoA => 4-coumaroyl-4'-hydroxyphenyllactate + coenzyme A (EC 2.3.1.-; RXN-7626)
   no enzyme is linked to this step in the database
5. 4-coumaroyl-4'-hydroxyphenyllactate + a reduced [NADPH-hemoprotein reductase] + dioxygen => 4-coumaroyl-3',4'-dihydroxyphenyllactate + an oxidized [NADPH-hemoprotein reductase] + H2O (EC 1.14.14.-; RXN-7630)
   no enzyme is linked to this step in the database
6. 4-coumaroyl-3',4'-dihydroxyphenyllactate + a reduced [NADPH-hemoprotein reductase] + dioxygen => rosmarinate + an oxidized [NADPH-hemoprotein reductase] + H2O (EC 1.14.14.-; RXN-7631)
   no enzyme is linked to this step in the database
7. 4-coumaroyl-4'-hydroxyphenyllactate + a reduced [NADPH-hemoprotein reductase] + dioxygen => caffeoyl-4'-hydroxyphenyllactate + an oxidized [NADPH-hemoprotein reductase] + H2O (EC 1.14.14.-; RXN-7628)
   no enzyme is linked to this step in the database
   follows step 4
8. caffeoyl-4'-hydroxyphenyllactate + a reduced [NADPH-hemoprotein reductase] + dioxygen => rosmarinate + an oxidized [NADPH-hemoprotein reductase] + H2O (EC 1.14.14.-; RXN-7629)
   no enzyme is linked to this step in the database
9. L-tyrosine + 2-oxoglutarate <=> 3-(4-hydroxyphenyl)pyruvate + L-glutamate (EC 2.6.1.1, 2.6.1.57, 2.6.1.5, 2.6.1.27; TYROSINE-AMINOTRANSFERASE-RXN)
   enzyme: aspartate transaminase, encoded by Zm00035ab125900, Zm00035ab126490, Zm00035ab141910, Zm00035ab153720, Zm00035ab292730, Zm00035ab294350, Zm00035ab349800, Zm00035ab350110
10. 3-(4-hydroxyphenyl)pyruvate + NAD(P)H + H+ => (R+)-3-(4-hydroxyphenyl)lactate + NAD(P)+ (EC 1.1.1.237; 1.1.1.222-RXN)
   enzyme: hydroxyphenylpyruvate reductase, encoded by Zm00035ab028830

Genes (19): Zm00035ab002570, Zm00035ab004580, Zm00035ab041820, Zm00035ab050390, Zm00035ab183470, Zm00035ab193930, Zm00035ab241470, Zm00035ab310000, Zm00035ab403950, Zm00035ab418330, Zm00035ab125900, Zm00035ab126490, Zm00035ab141910, Zm00035ab153720, Zm00035ab292730, Zm00035ab294350, Zm00035ab349800, Zm00035ab350110, Zm00035ab028830

Identifier: PWY-5048
Pathway class: Rosmarinate Biosynthesis
Linked pathways: L-tyrosine -> rosmarinic acid biosynthesis II -> L-tyrosine biosynthesis II
Expected taxonomic range: Tracheophyta
Expected taxonomic range: Tracheophyta
References: PMID 12482446, 12721853, 16133208, 11943155, 5484678, 15284489

Summary (from the reference record of this pathway):
General background: Rosmarinic acid (RA) is an ester of caffeic acid and 3,4-dihydrophenyllactic acid and is widely spread in species of the Lamiaceae and Boraginaceae [PMID 12482446] but also occurs in lower plants such as ferns and hornworts [PMID 12721853]. Beside rosmarinic acid its 3'-O-β-glucoside (rosmarinic acid 3'-O-β-glucoside) has been identified in the hornwort Anthoceros agrestis [PMID 16133208] accumulating up to 1% of the cell dry weight. Other rosmarinic acid derivatives of biological importance are lithospermic acid, a conjugate of rosmarinic acid and caffeic acid, and lithospermic acid B a dimer of rosmarinic acid [PMID 12482446]. The biosynthesis of rosmarinic acid has been extensively studied for two reasons. Rosmarinic acid has been shown to be a useful compound with regard to medicine virtue and as food additive. In addition, RA is considered as a preformed, constitutively accumulated compound involved in the defense against microbes. The other reason was the challenge to unravel the interesting biosynthesis consisting of two parallel biosynthetic pathways that have to be regulated in a coordinated manner [PMID 11943155]. About the pathway: The first report about the biosynthetic route of rosmarinic acid was published in 1970 [PMID 5484678] demonstrating the involvement of two aromatic amino acids, L-tyrosine and L-phenylalanine in the biogenesis of rosmarinate. Since then the entire pathway has been elucidated, mostly in Coleus blumei (syn. Solenostemon scutellarioides - Lamiaceae family) including most of the involved enzymatic steps. Coumaroyl-CoA is one of the essential components being used for the assembly of rosmarinic acid. It is derived from L-phenylalanine in three well characterized enzymatic steps in plants catalyzed by L-phenylalanine-ammonia-lyase (PAL), cinnamic acid 4-hydroxylase (C4H) and 4-coumaric acid-CoA ligase (4CL) (compare phenylpropanoid biosynthesis, initial reactions). Some of those enzymes have been purified from lower plants like hornworts as well [PMID 12721853] indicating that the general biosynthetic route of rosmarinic acid seems to be identical in higher and lower plants. The other metabolic branch contributing to the biosynthesis of RA originates from L-tyrosine resulting in the formation of 4-hydroxyphenyllactate (4HPL). The two moieties of the parallel pathways are connected by rosmarinic acid synthase (RAS) catalyzing a transesterification reaction. The RAS accepted caffeoyl-CoA and 3,4-dihydroxyphenyllactic acid (DHPL) resulting in the formation of rosmarinic acid. It should be noted that only the R(+)-stereoisomer of 3,4-dihydroxyphenyllactic acid is accepted by the RAS. On the other side 4-coumaroyl-CoA and either DHPL or its monohydroxylated isomer, 4-hydroxyphenyllactic acid (pHPL) was converted to their corresponding coumaroyl-hydroxyphenyllactates. The enzymatic capability of RAS and the precedent enzyme hydroxypuruvate reductase [PMID 15284489] to accept different substrates (mono- or dihydroxylated forms of phenyllactates/phenylacetates) prompted the proposition for a potential second biosynthetic route for RA (rosmarinic acid biosynthesis II). The last steps in this pathway are catalyzed by two cytochrome P450 dependent monooxygenases introducing hydroxyl groups to the 3- and 3'-position of 4-coumaroyl-4'-hydroxyphenyllactate [PMID 11943155]. Whereas the 3-hydroxylation of this hydroxycinnamic acid ester has been established the 3'-hydroxylation has yet to be fully characterized.
